Aromatic Compound degradation in Rhodobacter aestuarii DSM 19945
Subsystem of EMBL GEMs Rhodobacter aestuarii DSM 19945, a genome-scale metabolic model of Rhodobacter aestuarii DSM 19945. It holds 5 reactions and 2 genes.
The model file names no subsystems; reactions are grouped by the subsystem or pathway that their identifiers have in BiGG, VMH, KEGG or MetaCyc, so a group may be only a fragment of its pathway.

- CoA + 4 H+ + O-Succinylbenzoyl-CoA ⇌ Succinyl-CoA + Benzoyl-CoA in the cytosol. Benzoylsuccinyl-CoA thiolase, no gene assigned.
- 4 H+ + Succinyl-CoA + Benzoate ⇌ Succinate + Benzoyl-CoA in the cytosol. Succinyl:benzoate CoA transferase, no gene assigned.
- NAD+ + Benzyl alcohol ⇌ H+ + NADH + Benzaldehyde in the cytosol. Benzyl alcohol dehydrogenase (EC 1.1.1.90), encoded by WP_076484823.1.
- H2O + NAD+ + Benzaldehyde → 2 H+ + NADH + Benzoate in the cytosol. Benzaldehyde dehydrogenase (EC 1.2.1.29), encoded by WP_076485690.1.
- H2O + NAD+ + 4-Hydroxybenzaldehyde → 4-Hydroxybenzoate + 2 H+ + NADH in the cytosol. VNDH 2 (EC 1.2.1.64), encoded by WP_076485690.1.

Genes: WP_076484823.1, WP_076485690.1